# EEF1AKMT1
Organism: Homo sapiens
Evidence: text mining, prediction, high-throughput screens or automatic expansion of pathway diagrams; not curated as such by hand
Identifier: Q8WVE0
Protein name: EEF1A lysine methyltransferase 1

Text-mined or predicted regulation:
Transcription factors without a cited paper, each regulates transcription of EEF1AKMT1: CEBPA, E2F4, ETS1, FOXA1, TFAP2C [PAZAR, DoRothEA confidence D]; CEBPB, NRF1 [ENCODE-proximal]; CTCF [ARACNe-GTEx, PAZAR, DoRothEA confidence D]

Intercellular roles and location: intracellular